EMBL GEMs Calditerricola satsumensis JCM 14719: Reactions with no subsystem
Organism: Calditerricola satsumensis JCM 14719
13 reactions and 9 genes.

1. Arsenate reductase (thioredoxin), EC 1.20.4.4
   Arsenate + Reduced thioredoxin -> Arsenite + H2O + Oxidized thioredoxin  (cytosol)
   Genes: WP_054669401.1

2. Cysteine lyase (nadph)
   L-Cysteine + H+ + NADPH -> L-Alanine + Hydrogen sulfide + NADP+  (cytosol)
   Genes: WP_054668952.1

3. Biomass reaction
   0.000215957 10-Formyltetrahydrofolate + 0.497466 L-Alanine + 0.000215957 S-Adenosyl-L-methionine + 0.286451 L-Arginine + 0.233442 L-Asparagine + 0.233442 L-Aspartate + 52.4155 ATP + 0.00504062 Calcium + 0.00504062 Chloride + 0.000557809 CoA + 9.68419e-05 Co2+ + 0.129292 CTP + 0.000686609 Cu2+ + 0.0886878 L-Cysteine + 0.0253397 DATP + 0.0261638 DCTP + 0.0261638 DGTP + 0.0253397 DTTP + 0.000215957 FAD + 0.00650293 Fe2+ + 0.00756142 Fe3+ + 0.254849 L-Glutamine + 0.254849 L-Glutamate + 0.59329 Glycine + 0.208303 GTP + 47.0666 H2O + 0.0917461 L-Histidine + 0.281354 L-Isoleucine + 0.189029 Potassium + 0.436303 L-Leucine + 0.332324 L-Lysine + 0.148832 L-Methionine + 0.00840103 Magnesium + 0.000215957 5,10-Methylenetetrahydrofolate + 0.000669178 Mn2+ + 9.68419e-05 Menaquinol 8 + 0.00177318 NAD+ + 0.000432883 NADP+ + 0.179414 L-Phenylalanine + 0.214074 L-Proline + 0.000215957 Pyridoxal 5'-phosphate + 0.000215957 Riboflavin + 0.208977 L-Serine + 0.004201 Sulfate + 0.000215957 5,6,7,8-Tetrahydrofolate + 0.000215957 Thiamine diphosphate + 0.245675 L-Threonine + 0.0550478 L-Tryptophan + 0.133541 L-Tyrosine + 0.0968419 Undecaprenyl-diphospho-N-acetylmuramoyl-(N-acetylglucosamine)-L-ala-D-glu-meso-2,6-diaminopimeloyl-D-ala-D-ala + 0.139553 UTP + 0.409798 L-Valine + 0.000330231 Zinc -> 52.2462 ADP + 52.2462 H+ + 52.242 Phosphate + 0.749462 Diphosphate  (cytosol)

4. 3 hydroxyacyl CoA dehydratase  3 hydroxydodecanoyl CoA
   (S)-3-Hydroxydodecanoyl-CoA <-> H2O + Trans Dodec 2 enoyl CoA  (cytosol)
   Genes: WP_083462932.1

5. NAD(P)H-flavin oxidoreductase, EC 1.5.1.39
   Reduced FMN + NADP+ -> FMN + H+ + NADPH  (cytosol)
   Genes: WP_054669834.1

6. 3 hydroxyacyl CoA dehydrogenase  acetoacetyl CoA
   Acetoacetyl-CoA + H+ + NADH <-> NAD+ + S 3 Hydroxybutyryl CoA  (cytosol)
   Genes: WP_083463175.1

7. 3 hydroxyacyl CoA dehydratase  3 hydroxybutanoyl CoA
   S 3 Hydroxybutyryl CoA <-> Crotonoyl-CoA + H2O  (cytosol)
   Genes: WP_083462932.1

8. IMP cyclohydrolase, EC 3.5.4.10
   5-Formamido-1-(5-phospho-D-ribosyl)imidazole-4-carboxamide -> H2O + IMP  (cytosol)
   Genes: WP_054673356.1

9. Methylmalonate semialdehyde dehydrogenase
   CoA + NAD+ + 2R 2 Methyl 3 oxopropanoate -> CO2 + NADH + Propanoyl-CoA  (cytosol)

10. Nicotinate phosphoribosyltransferase
   Nicotinate D-ribonucleotide + Diphosphate <-> H+ + Nicotinate + 5-Phospho-alpha-D-ribose 1-diphosphate  (cytosol)
   Genes: WP_054669391.1

11. Phosphoglycerate mutase, EC 5.4.2.12
   3-Phospho-D-glycerate <-> D-Glycerate 2-phosphate  (cytosol)
   Genes: WP_054672558.1

12. Pyruvate synthase
   CoA + Pyruvate + Ferredoxin (oxidized form 4:2) <-> Acetyl-CoA + CO2 + H+ + Ferredoxin (reduced form 4:2)  (cytosol)

13. Succinyldiaminopimelate transaminase, EC 2.6.1.17
   L-Glutamate + N-Succinyl-2-L-amino-6-oxoheptanedioate -> 2-Oxoglutarate + N-Succinyl-LL-2,6-diaminoheptanedioate  (cytosol)
   Genes: WP_054671902.1